Menaquinone biosynthesis in Austrofundulus limnaeus

Class: Quinol/quinone metabolism. Proteins placed by automatic annotation (unreviewed entries).

Member: 4-hydroxybenzoate polyprenyltransferase (EC 2.5.1.39). Genes: ubiad1 (A0A2I4BDK7)
  menadiol + (2E,6E,10E)-geranylgeranyl diphosphate = menaquinol-4 + diphosphate [RHEA:74083]
  all-trans-decaprenyl diphosphate + 4-hydroxybenzoate = 4-hydroxy-3-(all-trans-decaprenyl)benzoate + diphosphate [RHEA:44564]
